EMBL GEMs Prochlorococcus marinus str MIT 9515: genome-scale metabolic model of Prochlorococcus marinus str MIT 9515
Built automatically with CarveMe from the RefSeq genome (Machado et al. 2018, PMID 30192979).

The model has 917 reactions, 744 metabolites and 385 genes. Metabolites by compartment: cytosol 560, periplasm 101, extracellular space 83.
The model file names no subsystems; reactions are grouped by the subsystem or pathway that their identifiers have in BiGG, VMH, KEGG or MetaCyc, so a group may be only a fragment of its pathway.

Subsystems (reactions, genes):
- Cell Envelope Biosynthesis: 91, 30
- Cofactor and Prosthetic Group Biosynthesis: 89, 74
- Glycerophospholipid metabolism: 86, 7
- Exchange and demand reactions: 86, 0
- Transport, Inner Membrane: 53, 16
- Nucleotide Salvage Pathway: 53, 23
- Alternate Carbon Metabolism: 34, 22
- Transport, Outer Membrane Porin: 28, 1
- Transport: 27, 5
- Purine and Pyrimidine Biosynthesis: 26, 22
- Arginine and proline metabolism: 23, 20
- Glycolysis / Gluconeogenesis: 19, 21
- Tyrosine, Tryptophan, and Phenylalanine Metabolism: 18, 20
- Transport, extracellular: 17, 3
- Inorganic Ion Transport and Metabolism: 17, 13
- Valine, leucine, and isoleucine metabolism: 16, 9
- Methionine Metabolism: 13, 8
- Histidine metabolism: 11, 10
- Pentose phosphate pathway: 11, 9
- Cysteine Metabolism: 10, 13
- Oxidative Phosphorylation: 10, 10
- Reactions with no subsystem: 10, 8
- Folate Metabolism: 10, 9
- Murein Recycling: 8, 2
- Threonine and Lysine Metabolism: 8, 8
- Citric Acid Cycle: 7, 6
- Vitamins and Cofactor Biosynthesis: 7, 5
- Membrane Lipid Metabolism: 6, 7
- Amino acids and related molecules: 6, 3
- Glycine and Serine Metabolism: 6, 5
- Nitrogen metabolism: 5, 3
- Pyruvate metabolism: 4, 3
- Glycine, serine and threonine metabolism: 4, 1
- Transport, Outer Membrane: 4, 0
- Fatty Acid Metabolism: 4, 0
- Lipopolysaccharide Biosynthesis / Recycling: 4, 0
- Riboflavin metabolism: 3, 4
- Alanine and Aspartate Metabolism: 3, 4
- Glycerolipid metabolism: 3, 1
- Pyrimidine metabolism: 3, 3
- Terpenoid backbone biosynthesis: 3, 2
- Glyoxylate and dicarboxylate metabolism: 3, 1
- Galactose metabolism: 3, 0
- Methylglyoxal Metabolism: 3, 2
- Murein Biosynthesis: 3, 2
- Anaplerotic Reactions: 3, 4
- Thiamine metabolism: 2, 2
- Purine metabolism: 2, 1
- Aromatic Compound degradation: 2, 0
- Aromatic Compounds Degradation, Toluene Pathway: 2, 1
- Folate biosynthesis: 2, 2
- Polyprenyl Metabolism: 2, 1
- Fructose and mannose metabolism: 2, 2
- Photosynthesis: 2, 2
- Calvin cycle/Pentose phosphate pathway: 2, 0
- Central Metabolism: 2, 3
- Biomass and maintenance functions: 2, 3
- Amino Acid Metabolism: 2, 2
- Gluconeogenesis: 2, 2
- Sulfur metabolism: 2, 0
- Ubiquinone and other terpenoid-quinone biosynthesis: 1, 1
- IMP Biosynthesis: 1, 2
- ARG transport: 1, 0
- Other Amino Acid Metabolism: 1, 1
- Nucleotide Metabolism: 1, 1
- UTP/CTP de novo Synthesis: 1, 1
- One carbon pool by folate: 1, 0
- Glutamate metabolism: 1, 1
- DGLU transport: 1, 0
- Glyoxylate Metabolism: 1, 1
- Glutathione metabolism: 1, 1
- Butanoate metabolism: 1, 0
- Glycine, serine, alanine, and threonine metabolism: 1, 1
- Respiratory chain: 1, 0
- Starch and sucrose metabolism: 1, 1
- NAD Metabolism: 1, 2
- TCA cycle: 1, 1
- Respiration: 1, 1
- Alternate Carbon source: 1, 0
- Carbon fixation: 1, 2
- Pentose and glucuronate interconversions: 1, 0
- Nucleotides: 1, 1
- Glycogen and sucrose metabolism: 1, 1
- Oxidoreduction of electron transfer metabolites: 1, 0
- Sulfur Cysteine and methionine metabolism: 1, 1
- Cofactor and Prosthetic Group Metabolism: 1, 1
- Phosphate and sulfur: 1, 0
- UREA CYCLE: 1, 0

Biomass reaction Biomass reaction: 0.000215957 10-Formyltetrahydrofolate + 0.497466 L-Alanine + 0.000215957 S-Adenosyl-L-methionine + 0.286451 L-Arginine + 0.233442 L-Asparagine + 0.233442 L-Aspartate + 52.4155 ATP + 0.00504062 Calcium + 0.00504062 Chloride + 0.000557809 Coenzyme A + 9.68419e-05 Co2+ + 0.129292 CTP + 0.000686609 Cu2+ + 0.0886878 L-Cysteine + 0.0253397 DATP + 0.0261638 DCTP + 0.0261638 DGTP + 0.0253397 DTTP + 0.000215957 Flavin adenine dinucleotide oxidized + 0.00650293 Fe2+ + 0.00756142 Fe3+ + 0.254849 L-Glutamine + 0.254849 L-Glutamate + 0.59329 Glycine + 0.208303 GTP + 47.0666 H2O + 0.0917461 L-Histidine + 0.281354 L-Isoleucine + 0.189029 Potassium + 0.436303 L-Leucine + 0.332324 L-Lysine + 0.148832 L-Methionine + 0.00840103 Magnesium + 0.000215957 5,10-Methylenetetrahydrofolate + 0.000669178 Mn2+ + 9.68419e-05 Menaquinol 8 + 0.00177318 Nicotinamide adenine dinucleotide + 0.000432883 Nicotinamide adenine dinucleotide phosphate + 0.179414 L-Phenylalanine + 0.214074 L-Proline + 0.000215957 Pyridoxal 5'-phosphate + 0.000215957 Riboflavin + 0.208977 L-Serine + 0.004201 Sulfate + 0.000215957 5,6,7,8-Tetrahydrofolate + 0.000215957 Thiamine diphosphate + 0.245675 L-Threonine + 0.0550478 L-Tryptophan + 0.133541 L-Tyrosine + 0.0968419 Undecaprenyl-diphospho-N-acetylmuramoyl-(N-acetylglucosamine)-L-ala-D-glu-meso-2,6-diaminopimeloyl-D-ala-D-ala + 0.139553 UTP + 0.409798 L-Valine + 0.000330231 Zinc => 52.2462 ADP + 52.2462 H+ + 52.242 Phosphate + 0.749462 Diphosphate